# Lipid metabolism > lipid degradation > glycerol metabolism > FAD-dependent glycerol-3-phosphate dehydrogenase

Organism: Fragaria vesca
Source: MapMan bin assignment (PLAZA 5.0)

Genes assigned to this bin (1):
- FvH4_7g18820

Identifier: 5.7.4.4
Parent bin: Lipid metabolism > lipid degradation > glycerol metabolism
